Pathway: Sulfur relay system - Mycobacterium sp. MCS
KEGG pathway mmc04122
Organism: Mycobacterium sp. MCS (Prokaryotes > Bacteria > Actinomycetota > Mycobacterium)
The steps and any description are KEGG's general ones. This genome's genes are matched to them by orthology.
Class: Genetic Information Processing > Folding, sorting and degradation

## Interactions and regulation (reference wiring, genes placed by orthology)
  Mmcs_1875 [iscS] activates Mmcs_2523 [TST] group (Mmcs_2523 [TST], Mmcs_1291 [TST], Mmcs_4529 [TST], Mmcs_4720 [TST]).
  Mmcs_3849 [moaD]/Mmcs_4478 [moaD] binds Mmcs_1399 [moeZR].
  Mmcs_3849 [moaD]/Mmcs_4478 [moaD] activates Mmcs_4480 [MOCS2B].
  Mmcs_1875 [iscS] activates Mmcs_1399 [moeZR].

## Genes
  Mmcs_1875: aminotransferase, class V [K04487; EC 2.8.1.7]
  Mmcs_2523: Rhodanese-like protein [K01011; EC 2.8.1.1, 2.8.1.2]
  Mmcs_1291: Rhodanese-like protein [K01011; EC 2.8.1.1, 2.8.1.2]
  Mmcs_4529: thiosulfate sulfurtransferase [K01011; EC 2.8.1.1, 2.8.1.2]
  Mmcs_4720: Thiosulfate sulfurtransferase [K01011; EC 2.8.1.1, 2.8.1.2]
  Mmcs_1876: tRNA (5-methylaminomethyl-2-thiouridylate)-methyltransferase [K00566; EC 2.8.1.13]
  Mmcs_4480: molybdopterin synthase subunit MoaE [K03635; EC 2.8.1.12]
  Mmcs_4477: GTP cyclohydrolase subunit MoaA [K03639; EC 4.1.99.22]
  Mmcs_3849: molybdopterin synthase subunit MoaD [K03636]
  Mmcs_4478: thiamineS [K03636]
  Mmcs_1399: UBA/THIF-type NAD/FAD binding fold protein [K21147; EC 2.7.7.80, 2.7.7.-, 2.8.1.11, 2.8.1.-]
  Mmcs_4482: GTP cyclohydrolase subunit MoaC [K03637; EC 4.6.1.17]
  Mmcs_0546: thiamine biosynthesis protein ThiS [K03154]
  Mmcs_3848: cysteine synthase [K21148; EC 2.5.1.113]
  Mmcs_3850: Mov34/MPN/PAD-1 [K21140; EC 3.13.1.6]
